NAD(+) biosynthesis in Flavobacterium hercynium

Class: Cofactor biosynthesis. Proteins placed by automatic annotation (unreviewed entries).

Sub-pathway: iminoaspartate from L-aspartate (oxidase route)
Step 1 of 1: L-aspartate oxidase (EC 1.4.3.16). Genes: B0A66_13990 (A0A226H5I3)
  L-aspartate + O2 = iminosuccinate + H2O2 [RHEA:25876]

Sub-pathway: nicotinate D-ribonucleotide from nicotinate
Step 1 of 1: nicotinate phosphoribosyltransferase (EC 6.3.4.21). Genes: pncB (B0A66_09835, A0A226HE70)
  5-phospho-alpha-D-ribose 1-diphosphate + nicotinate + ATP + H2O = nicotinate beta-D-ribonucleotide + ADP + phosphate + diphosphate [RHEA:36163]

Sub-pathway: quinolinate from L-kynurenine
Step 1 of 3: kynurenine 3-monooxygenase (EC 1.14.13.9). Genes: kmo (B0A66_17780, A0A226GX93)
  L-kynurenine + NADPH + O2 + H(+) = 3-hydroxy-L-kynurenine + NADP(+) + H2O [RHEA:20545]
Step 2 of 3: kynureninase (EC 3.7.1.3). Genes: kynU (B0A66_17825, A0A226GXX6)
  3-hydroxy-L-kynurenine + H2O = 3-hydroxyanthranilate + L-alanine + H(+) [RHEA:25143]
  L-kynurenine + H2O = anthranilate + L-alanine + H(+) [RHEA:16813]
Step 3 of 3: 3-hydroxyanthranilate 3,4-dioxygenase (EC 1.13.11.6). Genes: nbaC (B0A66_14135, A0A226H6H6)
  3-hydroxyanthranilate + O2 = (2Z,4Z)-2-amino-3-carboxymuconate 6-semialdehyde [RHEA:17953]

Sub-pathway: quinolinate from iminoaspartate
Step 1 of 1: quinolinate synthase (EC 2.5.1.72). Genes: nadA (B0A66_13985, A0A226H7A2)
  iminosuccinate + dihydroxyacetone phosphate = quinolinate + phosphate + 2 H2O + H(+) [RHEA:25888]

Sub-pathway: nicotinate D-ribonucleotide from quinolinate
Step 1 of 1: nicotinate-nucleotide diphosphorylase (carboxylating) (EC 2.4.2.19). Genes: B0A66_11185 (A0A226H9Y8)
  nicotinate beta-D-ribonucleotide + CO2 + diphosphate = quinolinate + 5-phospho-alpha-D-ribose 1-diphosphate + 2 H(+) [RHEA:12733]

Sub-pathway: deamido-NAD(+) from nicotinate D-ribonucleotide
Step 1 of 1: nicotinate-nucleotide adenylyltransferase (EC 2.7.7.18). Genes: nadD (B0A66_04325, A0A226HLD7)
  nicotinate beta-D-ribonucleotide + ATP + H(+) = deamido-NAD(+) + diphosphate [RHEA:22860]

Sub-pathway: NAD(+) from deamido-NAD(+) (ammonia route)
Step 1 of 1: NAD(+) synthase (EC 6.3.1.5). Genes: B0A66_00730 (A0A226HR71)
  deamido-NAD(+) + NH4(+) + ATP = AMP + diphosphate + NAD(+) + H(+) [RHEA:21188]
